Organism: Erigeron canadensis
Source: MapMan bin assignment (PLAZA 5.0)

Genes assigned to this bin (5):
ECA236G2523, ECA240G3524, ECA240G3729, ECA246G2657, ECA236G0877

MapMan bin: Enzyme classification > EC_5 isomerases > EC_5.2 cis-trans-isomerase
Identifier: 50.5.2
Parent bin: Enzyme classification > EC_5 isomerases
